One subsystem of EMBL GEMs Solimonas flava DSM 18980, a genome-scale metabolic model of Solimonas flava DSM 18980: 5 reactions and 3 genes.
The model file names no subsystems; reactions are grouped by the subsystem or pathway that their identifiers have in BiGG, VMH, KEGG or MetaCyc, so a group may be only a fragment of its pathway.

1. Nicotinate-mononucleotide adenylyltransferase, EC 6.3.5.1
   ATP + Deamino-NAD+ + L-Glutamine + H2O → AMP + L-Glutamate + H+ + NAD+ + Diphosphate  (cytosol)
   Genes: WP_028009509.1

2. Nicotinamide ribonucleotide phosphohydrolase, EC 3.1.3.5
   H2O + NMN → Phosphate + N Ribosylnicotinamide C11H15N2O5  (cytosol)
   Genes: WP_028008196.1 or WP_028009507.1

3. Purine nucleoside phosphorylase, EC 2.4.2.1
   Phosphate + N Ribosylnicotinamide C11H15N2O5 ⇌ H+ + Nicotinamide + Alpha-D-Ribose 1-phosphate  (cytosol)

4. Nicotinate D-ribonucleotide synthase (ATP), EC 2.7.1.173
   ATP + Nicotinate D-ribonucleoside → ADP + H+ + Nicotinate D-ribonucleotide  (cytosol)
   Genes: WP_028008196.1 or WP_028009507.1

5. 5'-nucleotidase, EC 3.1.3.5
   H2O + Nicotinate D-ribonucleotide → Phosphate + Nicotinate D-ribonucleoside  (cytosol)

Subsystem: NAD Metabolism